Organism: Physcomitrium patens
Source: MapMan bin assignment (MapMan store resource 542)

Component POLD1 (2):
pp3c27_3350v3.1 pp3c6_19160v3.1

Component POLD2 (1):
pp3c3_28090v3.1

Component POLD3 (1):
pp3c27_7450v3.1

Component POLD4 (1):
pp3c4_21450v3.1

MapMan bin: Cell division > DNA replication > elongation > DNA polymerase delta complex
Identifier: 13.1.3.2
Parent bin: Cell division > DNA replication > elongation
Child terms with annotated genes: Cell division > DNA replication > elongation > DNA polymerase delta complex > component POLD1 (2); Cell division > DNA replication > elongation > DNA polymerase delta complex > component POLD2 (1); Cell division > DNA replication > elongation > DNA polymerase delta complex > component POLD3 (1); Cell division > DNA replication > elongation > DNA polymerase delta complex > component POLD4 (1)
